Coenzyme F420 biosynthesis in Mycolicibacterium sediminis

Class: Cofactor biosynthesis. Proteins placed by automatic annotation (unreviewed entries).

Member: phosphoenolpyruvate guanylyltransferase (EC 2.7.7.105). Genes: cofC (MSEDJ_33470, A0A7I7QSC5)
  phosphoenolpyruvate + GTP + H(+) = enolpyruvoyl-2-diphospho-5'-guanosine + diphosphate [RHEA:30519]
